Organism: Equus caballus

Ligands in cell-cell communication lists:
GPC3: listed by ConnectomeDB2025; inferred from the human pair; PMID 18413366
IGF1 (Insulin-like growth factor 1 (Fragment)): listed by ConnectomeDB2025; inferred from the human pair; PMID 1852007
IGF2 (Insulin-like growth factor 2): listed by ConnectomeDB2025; inferred from the human pair; PMID 35304516
IGFBP7: listed by ConnectomeDB2025; inferred from the human pair; PMID 23250396
INS (Insulin): listed by ConnectomeDB2025; inferred from the human pair; PMID 1851182

Receptor: IGF1R